Pathway: ABC transporters - Roseburia hominis
KEGG pathway rho02010
Organism: Roseburia hominis (Prokaryotes > Bacteria > Clostridia > Roseburia)
Projected from a reference pathway through KEGG orthologs, so not all of it need apply to this organism.
Class: Environmental Information Processing > Membrane transport

The ATP-binding cassette (ABC) transporters form one of the largest known protein families, and are widespread in bacteria, archaea, and eukaryotes. They couple ATP hydrolysis to active transport of a wide variety of substrates such as ions, sugars, lipids, sterols, peptides, proteins, and drugs. The structure of a prokaryotic ABC transporter usually consists of three components; typically two integral membrane proteins each having six transmembrane segments, two peripheral proteins that bind and hydrolyze ATP, and a periplasmic (or lipoprotein) substrate-binding protein. Many of the genes for the three components form operons as in fact observed in many bacterial and archaeal genomes. On the other hand, in a typical eukaryotic ABC transporter, the membrane spanning protein and the ATP-binding protein are fused, forming a multi-domain protein with the membrane-spanning domain (MSD) and the nucleotide-binding domain (NBD).

Interactions and regulation (reference wiring, genes placed by orthology)
- Orthophosphate is linked to the complex of RHOM_00390 [pstB] + RHOM_00385 [pstA] + RHOM_00380 [pstC] + RHOM_00375 [pstS] (relation type not given).
- Orthophosphoric monoester is linked to the complex of RHOM_15965 [phnC] + RHOM_15955 [phnE]/RHOM_15960 [phnE] + RHOM_15970 [phnD] (relation type not given).
- Lipopolysaccharide is linked to the complex of RHOM_12205 [wzt] + RHOM_12210 [wzm] (relation type not given).
- Teichoic acid is linked to RHOM_12355 [tagH] (relation type not given).
- Bacitracin is linked to the complex of RHOM_10505 [bcrA]/RHOM_13575 [bcrA] + RHOM_10500 [bcrB] group (RHOM_10500 [bcrB], RHOM_13570 [bcrB], RHOM_13565 [bcrB], RHOM_10495 [bcrB]) (relation type not given).
- Spermidine/Putrescine is linked to the complex of RHOM_08655 [potA] + RHOM_08660 [potB] + RHOM_08675 [potD] (relation type not given).
- L-Cystine is linked to RHOM_12845 [tcyN] (relation type not given).
- L-Arginine/L-Lysine/L-Histidine is linked to the complex of RHOM_05430 [artQ] + RHOM_05435 [artR] (relation type not given).
- Maltose/Maltodextrin is linked to RHOM_09690 [msmX] (relation type not given).
- Galactose oligosaccharide/Cyclomaltodextrin/Maltodextrin is linked to the complex of RHOM_09690 [msmX] + RHOM_10970 [ganQ] group (RHOM_10970 [ganQ], RHOM_00200 [ganQ], RHOM_02665 [ganQ], RHOM_10740 [ganQ]) + RHOM_10745 [ganP] group (RHOM_10745 [ganP], RHOM_10975 [ganP], RHOM_00195 [ganP], RHOM_02660 [ganP]) + RHOM_10985 [cycB] group (RHOM_10985 [cycB], RHOM_06845 [cycB], RHOM_02655 [cycB], RHOM_10750 [cycB], RHOM_05605 [cycB], RHOM_00190 [cycB]) (relation type not given).
- L-Valine/L-Leucine/L-Isoleucine is linked to the complex of RHOM_03060 [livF] + RHOM_03055 [livG] + RHOM_03050 [livM] + RHOM_03045 [livH] + RHOM_03040 [livK] (relation type not given).
- Bacitracin is linked to the complex of RHOM_14270 [braD] + RHOM_14265 [braE] (relation type not given).
- Melibiose/Raffinose/Isomaltotriose is linked to the complex of RHOM_09690 [msmX] + RHOM_11525 [msmG] + RHOM_11530 [msmF] + RHOM_11535 [msmE]/RHOM_11465 [msmE] (relation type not given).
- Lactose/L-Arabinose is linked to the complex of RHOM_04105 [lacG] + RHOM_04100 [lacF] + RHOM_04095 [lacE] (relation type not given).
- Mannitol/D-Sorbitol is linked to RHOM_09690 [msmX] (relation type not given).
- D-Methionine is linked to the complex of RHOM_12810 [metN] + RHOM_12805 [metI] + RHOM_12800 [metQ] (relation type not given).
- Sucrose/Maltose/alpha,alpha-Trehalose is linked to RHOM_09690 [msmX] (relation type not given).
- Pectate/D-Galacturonate is linked to the complex of RHOM_08180 [togN] + RHOM_08185 [togM] + RHOM_08195 [togB] (relation type not given).
- Aldotetraouronic acid is linked to the complex of RHOM_05780 [lplC] + RHOM_05775 [lplB] + RHOM_07500 [lplA]/RHOM_05770 [lplA]/RHOM_05785 [lplA] (relation type not given).
- Oligopeptide is linked to the complex of RHOM_02990 [oppF] + RHOM_02985 [oppD] + RHOM_02980 [oppC] + RHOM_02975 [oppB] + RHOM_02995 [oppA] (relation type not given).
- Cellobiose is linked to the complex of RHOM_09690 [msmX] + RHOM_07495 [cebG]/RHOM_05830 [cebG]/RHOM_03340 [cebG] + RHOM_05825 [cebF]/RHOM_03335 [cebF]/RHOM_07490 [cebF] + RHOM_03330 [cebE]/RHOM_05820 [cebE]/RHOM_07485 [cebE] (relation type not given).
- alpha-1,5-L-Arabinobiose/alpha-1,5-L-Arabinotriose/alpha-1,5-L-Arabinotetraose is linked to the complex of RHOM_09690 [msmX] + RHOM_03190 [araQ] + RHOM_03185 [araP] + RHOM_03180 [araN] (relation type not given).
- Chitobiose is linked to RHOM_09690 [msmX] (relation type not given).
- D-Glucose/D-Mannose is linked to RHOM_09690 [msmX] (relation type not given).
- Adenosine/Inosine/Uridine is linked to the complex of RHOM_08650 [bmpA]/RHOM_10170 [bmpA] + RHOM_08635 [nupC] + RHOM_08645 [nupA] + RHOM_08640 [nupB] (relation type not given).
- Methyl beta-D-galactoside is linked to the complex of RHOM_03885 [mglA] + mglC + RHOM_03880 [mglB]/RHOM_03915 [mglB] (relation type not given).
- AI-2/D-Ribose/D-Xylose is linked to the complex of RHOM_04565 [rbsA] + RHOM_04570 [rbsC] + RHOM_04560 [rbsB] (relation type not given).
- D-Galactofuranose is linked to the complex of RHOM_03555 [ytfQ]/RHOM_03580 [ytfQ] + RHOM_03560 [ytfR] + RHOM_03570 [ytfT]/RHOM_03565 [ytfT] (relation type not given).
- Biotin is linked to RHOM_06585 [bioY] (relation type not given).
- Biotin is linked to the complex of RHOM_01800 [ecfT]/RHOM_04510 [ecfT]/RHOM_01460 [ecfT] + RHOM_01450 [ecfA1] + RHOM_06585 [bioY] + RHOM_01455 [ecfA2] (relation type not given).
- sn-Glycerol 3-phosphate is linked to the complex of RHOM_09260 [ugpC] + RHOM_09255 [ugpE] + RHOM_09250 [ugpB] (relation type not given).

Genes
- RHOM_04540: sulfate transport system substrate-binding protein [K23163]
- RHOM_08675: ornithine carbamoyltransferase [K11069]
- RHOM_08660: ABC-type spermidine/putrescine transport system, permease protein 1 [K11071]
- RHOM_08655: spermidine/putrescine ABC transporter ATPase subunit [K11072; EC 7.6.2.11]
- RHOM_09690: ABC-type sugar/spermidine/putrescine/iron/thiamine transport system, ATPase component [K10112; EC 7.5.2.-]
- RHOM_10985: extracellular solute-binding protein family 1 [K15770]
- RHOM_06845: putative maltose ABC transporter, sugar-binding protein [K15770]
- RHOM_02655: hypothetical protein [K15770]
- RHOM_10750: extracellular solute-binding protein family 1 [K15770]
- RHOM_05605: hypothetical protein [K15770]
- RHOM_00190: ABC-type maltodextrin transport system, maltodextrin-binding periplasmic component [K15770]
- RHOM_10745: sugar ABC transporter inner membrane protein [K15771]
- RHOM_10975: putative maltose/maltodextrin ABC transport system [K15771]
- RHOM_00195: ABC sugar transporter, inner membrane subunit [K15771]
- RHOM_02660: Maltodextrin transport system permease malC [K15771]
- RHOM_10970: ABC transporter permease [K15772]
- RHOM_00200: putative sugar ABC transporter, permease protein [K15772]
- RHOM_02665: maltose/maltodextrin transport system permease [K15772]
- RHOM_10740: ABC transporter transmembrane protein [K15772]
- RHOM_11535: family 1 extracellular solute-binding protein [K10117]
- RHOM_11465: sugar ABC transporter substrate-binding protein [K10117]
- RHOM_11530: binding-protein-dependent transport systems inner membrane component [K10118]
- RHOM_11525: binding-protein-dependent transport systems inner membrane component [K10119]
- RHOM_04095: extracellular solute-binding protein [K10188]
- RHOM_04100: ABC transporter inner membrane protein [K10189]
- RHOM_04105: binding-protein-dependent transport systems inner membrane component [K10190]
- RHOM_08195: extracellular solute-binding protein [K10192]
- RHOM_08185: binding-protein-dependent transporters inner membrane component [K10193]
- RHOM_08180: binding-protein-dependent transporters inner membrane component [K10194]
- RHOM_07500: sugar ABC transporter substrate-binding protein [K17318]
- RHOM_05770: hypothetical protein [K17318]
- RHOM_05785: hypothetical protein [K17318]
- RHOM_05775: transmembrane lipoprotein [K17319]
- RHOM_05780: ABC transporter (permease) [K17320]
- RHOM_03330: hypothetical protein [K10240]
- RHOM_05820: hypothetical protein [K10240]
- RHOM_07485: sugar ABC transporter substrate-binding protein [K10240]
- RHOM_05825: binding-protein-dependent transport systems inner membrane component [K10241]
- RHOM_03335: binding-protein-dependent transport systems inner membrane component [K10241]
- RHOM_07490: sugar ABC transporter permease [K10241]
- RHOM_07495: sugar ABC transporter permease [K10242]
- RHOM_05830: multiple sugar transport system permease protein [K10242]
- RHOM_03340: multiple sugar transport system permease protein [K10242]
- RHOM_03180: extracellular solute-binding protein [K17234]
- RHOM_03185: binding-protein-dependent transport systems inner membrane component [K17235]
- RHOM_03190: binding-protein-dependent transporters inner membrane component [K17236]
- RHOM_08650: Bmp family protein [K07335]
- RHOM_10170: basic membrane lipoprotein [K07335]
- RHOM_08640: ABC transporter permease [K23535]
- RHOM_08635: ABC transporter permease [K23536]
- RHOM_08645: ABC transporter related protein [K23537]
- RHOM_04560: ABC-type sugar transport system periplasmic component-like protein [K10439]
- RHOM_04570: inner-membrane translocator [K10440]
- RHOM_04565: monosaccharide ABC transporter ATP-binding protein, CUT2 family [K10441; EC 7.5.2.7]
- RHOM_03555: LacI family transcriptional regulator [K23508]
- RHOM_03580: LacI family transcriptional regulator [K23508]
- RHOM_03570: monosaccharide ABC transporter membrane protein, CUT2 family [K23509]
- RHOM_03565: inner-membrane translocator [K23509]
- RHOM_03560: ABC transporter [K10820; EC 7.5.2.9]
- RHOM_03880: LacI family transcriptional regulator [K10540]
- RHOM_03915: D-galactose-binding periplasmic protein precursor [K10540]
- mglC (RHOM_03890): beta-methylgalactoside transporter inner membrane component [K10541]
- RHOM_03885: ABC transporter [K10542; EC 7.5.2.11]
- RHOM_09250: Glicerol-3-phosphate ABC transporter periplasmic component [K05813]
- RHOM_09255: sugar permease [K05815]
- RHOM_09260: ABC transporter [K05816; EC 7.6.2.10]
- RHOM_00375: hypothetical protein [K02040]
- RHOM_00380: phosphate ABC transporter, permease protein PstC [K02037]
- RHOM_00385: phosphate ABC transporter, inner membrane subunit PstA [K02038]
- RHOM_00390: phosphate transporter ATP-binding protein [K02036; EC 7.3.2.1]
- RHOM_15970: phosphonate ABC transporter, periplasmic phosphonate-binding protein [K02044]
- RHOM_15955: phosphonate ABC transporter permease [K02042]
- RHOM_15960: phosphonate ABC transporter, permease protein PhnE [K02042]
- RHOM_15965: phosphonates import ATP-binding protein PhnC [K02041; EC 7.3.2.2]
- RHOM_12845: amino-acid ABC transporter ATP-binding protein [K16960; EC 7.4.2.1]
- RHOM_05430: amino acid ABC transporter, permease protein [K17077]
- RHOM_05435: glutamine ABC transporter ATP-binding protein [K23060; EC 7.4.2.1]
- RHOM_03040: Extracellular ligand-binding receptor [K01999]
- RHOM_03045: inner-membrane translocator [K01997]
- RHOM_03050: inner-membrane translocator [K01998]
- RHOM_03055: ABC transporter [K01995]
- RHOM_03060: ABC transporter related protein [K01996]
- RHOM_12800: NLPA lipoprotein [K02073]
- RHOM_12805: binding-protein-dependent transport systems inner membrane component [K02072]
- RHOM_12810: phosphonate-transporting ATPase [K02071]
- RHOM_02995: hypothetical protein [K15580]
- RHOM_02975: hypothetical protein [K15581]
- RHOM_02980: binding-protein-dependent transport systems inner membrane component [K15582]
- RHOM_02985: hypothetical protein [K15583]
- RHOM_02990: oligopeptide/dipeptide ABC transporter, ATPase subunit [K10823]
- RHOM_06585: BioY protein [K03523]
- RHOM_01800: cobalt transporter [K16785]
- RHOM_04510: putative cobalt ABC transporter, permease protein [K16785]
- RHOM_01460: cobalt transport protein [K16785]
- RHOM_01450: ABC transporter, ATP-binding protein [K16786; EC 7.-.-.-]
- RHOM_01455: ABC-type cobalt transport system, ATPase component [K16787; EC 7.-.-.-]
- RHOM_12210: putative ABC-transporter [K09690]
- RHOM_12205: teichoic acids export ATP-binding protein TagH [K09691; EC 7.5.2.14]
- RHOM_12355: ABC transporter [K09693; EC 7.5.2.4]
- RHOM_10500: hypothetical protein [K19310]
- RHOM_13570: lantibiotic ABC transporter permease [K19310]
- RHOM_13565: lantibiotic ABC transporter permease [K19310]
- RHOM_10495: hypothetical protein [K19310]
- RHOM_10505: lantibiotic ABC transporter ATP-binding protein [K19309]
- RHOM_13575: lantibiotic ABC transporter ATP-binding protein [K19309]
- RHOM_14265: hypothetical protein [K19084]
- RHOM_14270: hypothetical protein [K19083]
- RHOM_02590: cell division transport system permease protein [K09811]
- RHOM_02585: putative ATPase involved in cell division [K09812]
- RHOM_09715: hypothetical protein [K16919]
- RHOM_09720: ABC transporter (ATP-binding protein) [K16921]
- RHOM_01810: ABC transporter ATP-binding protein [K14698; EC 7.-.-.-]
- RHOM_01815: ABC transporter ATP-binding protein [K14699; EC 7.-.-.-]
- RHOM_03220: ABC transporter ATP-binding protein/permease [K18889]
- RHOM_03230: ABC transporter ATP-binding protein/permease [K18890]
- RHOM_08900: ATP-binding cassette subfamily B protein [K18887]
- RHOM_04855: ABC-type multidrug/protein/lipid transport system, ATPase component [K18887]
- RHOM_04715: ATP-binding cassette subfamily C protein [K18887]
- RHOM_04720: ABC transporter, ATP-binding/permease protein [K18888]
- RHOM_04850: ABC-type multidrug/protein/lipid transport system, ATPase component [K18888]
- RHOM_08895: putative ABC transporter [K18888]
- RHOM_01755: ABC transporter, ATP-binding protein [K19350]
